Organism: Fulvimarina manganoxydans. Proteins placed by automatic annotation (unreviewed entries).

Sub-pathway: L-cysteine from L-serine
Step 1 of 2: serine O-acetyltransferase (EC 2.3.1.30). Genes: SAMN06297251_12077 (A0A1W2E382)
  L-serine + acetyl-CoA = O-acetyl-L-serine + CoA [RHEA:24560]

Pathway: L-cysteine biosynthesis (amino-acid biosynthesis) in Fulvimarina manganoxydans.
